Pantothenate and CoA biosynthesis - Wallemia mellicola
KEGG pathway wse00770
Organism: Wallemia mellicola (Eukaryotes > Fungi > Basidiomycetes > Wallemiomycetes)
Derived from the reference map by orthology, which does not show that the pathway is active here.
Only part of this genome's gene assignments is listed here.
Class: Metabolism > Metabolism of cofactors and vitamins

Coenzyme A biosynthesis, pantothenate => CoA (module M00120, complete in this genome):
1. Pantothenate => D-4'-Phosphopantothenate. ATP + Pantothenate <=> ADP + D-4'-Phosphopantothenate (R03018, EC 2.7.1.33). Catalysed by type II pantothenate kinase: WALSEDRAFT_36771.
2. D-4'-Phosphopantothenate => (R)-4'-Phosphopantothenoyl-L-cysteine. ATP + D-4'-Phosphopantothenate + L-Cysteine <=> AMP + Diphosphate + (R)-4'-Phosphopantothenoyl-L-cysteine (R04230, EC 6.3.2.51). Catalysed by phosphopantothenate---cysteine ligase (ATP): WALSEDRAFT_9733.
3. (R)-4'-Phosphopantothenoyl-L-cysteine => Pantetheine 4'-phosphate. (R)-4'-Phosphopantothenoyl-L-cysteine <=> Pantetheine 4'-phosphate + CO2 (R03269, EC 4.1.1.36). Catalysed by phosphopantothenoylcysteine decarboxylase: WALSEDRAFT_60352.
4. Pantetheine 4'-phosphate <=> Dephospho-CoA. ATP + Pantetheine 4'-phosphate <=> Diphosphate + Dephospho-CoA (R03035, EC 2.7.7.3). Catalysed by pantetheine-phosphate adenylyltransferase: WALSEDRAFT_60621.
5. Dephospho-CoA => CoA. ATP + Dephospho-CoA <=> ADP + CoA (R00130, EC 2.7.1.24). Catalysed by dephospho-CoA kinase: WALSEDRAFT_70194.

Pantothenate biosynthesis, valine/L-aspartate => pantothenate (module M00119, partly present):
1. L-Valine <=> 3-Methyl-2-oxobutanoic acid. L-Valine + 2-Oxoglutarate <=> 3-Methyl-2-oxobutanoic acid + L-Glutamate (R01214, EC 2.6.1.42). Catalysed by branched-chain amino acid aminotransferase: WALSEDRAFT_19220.
2. 3-Methyl-2-oxobutanoic acid => 2-Dehydropantoate. 5,10-Methylenetetrahydrofolate + 3-Methyl-2-oxobutanoic acid + H2O <=> Tetrahydrofolate + 2-Dehydropantoate (R01226, EC 2.1.2.11). Catalysed by 3-methyl-2-oxobutanoate hydroxymethyltransferase: WALSEDRAFT_64600.
3. 2-Dehydropantoate <=> (R)-Pantoate. (R)-Pantoate + NADP+ <=> 2-Dehydropantoate + NADPH + H+ (R02472, EC 1.1.1.169). Catalysed by 2-dehydropantoate 2-reductase: WALSEDRAFT_12931, WALSEDRAFT_38557, WALSEDRAFT_48307, WALSEDRAFT_56729.
4. New starting compound: L-Aspartate => beta-Alanine. Reaction R00489.
5. (R)-Pantoate + beta-Alanine => Pantothenate. ATP + (R)-Pantoate + beta-Alanine <=> AMP + Diphosphate + Pantothenate (R02473, EC 6.3.2.1). Catalysed by pantoate--beta-alanine ligase: WALSEDRAFT_60254.

Further reactions:
- 3-Aminopropanal => beta-Alanine. 3-Aminopropanal + NAD+ + H2O <=> beta-Alanine + NADH + H+ (R00904, EC 1.2.1.3). Catalysed by aldehyde dehydrogenase (NAD+): WALSEDRAFT_31145, WALSEDRAFT_46613, WALSEDRAFT_54711.
- Pyruvate => (S)-2-Acetolactate. (S)-2-Acetolactate + CO2 <=> 2 Pyruvate (R00226, EC 2.2.1.6). Catalysed by acetolactate synthase I/II/III large subunit: WALSEDRAFT_50492; acetolactate synthase I/III small subunit: WALSEDRAFT_31032.
- (S)-2-Acetolactate => (R)-2,3-Dihydroxy-3-methylbutanoate. (R)-2,3-Dihydroxy-3-methylbutanoate + NADP+ <=> (S)-2-Acetolactate + NADPH + H+ (R04439, EC 1.1.1.86). Catalysed by ketol-acid reductoisomerase: WALSEDRAFT_31078.
- (R)-2,3-Dihydroxy-3-methylbutanoate => 3-Methyl-2-oxobutanoic acid. (R)-2,3-Dihydroxy-3-methylbutanoate <=> 3-Methyl-2-oxobutanoic acid + H2O (R04441, EC 4.2.1.9). Catalysed by dihydroxy-acid dehydratase: WALSEDRAFT_43890, WALSEDRAFT_61519.
- Pantetheine => Pantetheine 4'-phosphate. ATP + Pantetheine <=> ADP + Pantetheine 4'-phosphate (R02971, EC 2.7.1.33). Catalysed by type II pantothenate kinase: WALSEDRAFT_36771.
- N-((R)-Pantothenoyl)-L-cysteine => (R)-4'-Phosphopantothenoyl-L-cysteine. ATP + N-((R)-Pantothenoyl)-L-cysteine <=> ADP + (R)-4'-Phosphopantothenoyl-L-cysteine (R04391, EC 2.7.1.33). Catalysed by type II pantothenate kinase: WALSEDRAFT_36771.

Modules complete in this genome:
- Valine/isoleucine biosynthesis, pyruvate => valine / 2-oxobutanoate => isoleucine (M00019)
- Coenzyme A biosynthesis, pantothenate => CoA (M00120)
